Ubiquinone biosynthesis in Stentor coeruleus

Class: Cofactor biosynthesis. Proteins placed by automatic annotation (unreviewed entries).

Member: 2-methoxy-6-polyprenyl-1,4-benzoquinol methylase (EC 2.1.1.201). Genes: SteCoe_31015 (A0A1R2B298), SteCoe_29722 (A0A1R2B5A4)
  a 2-methoxy-6-(all-trans-polyprenyl)benzene-1,4-diol + S-adenosyl-L-methionine = a 5-methoxy-2-methyl-3-(all-trans-polyprenyl)benzene-1,4-diol + S-adenosyl-L-homocysteine + H(+) [RHEA:28286]
Member: 4-hydroxybenzoate polyprenyltransferase (EC 2.5.1.39). Genes: SteCoe_23314 (A0A1R2BK76)
  an all-trans-polyprenyl diphosphate + 4-hydroxybenzoate = a 4-hydroxy-3-(all-trans-polyprenyl)benzoate + diphosphate [RHEA:44504]
Other members. Genes: SteCoe_30372 (A0A1R2B3S3), SteCoe_24096 (A0A1R2BIC1), SteCoe_2745 (A0A1R2CYM8)
